One subsystem of 2758443.3 (emmamglass/ProbioticsAndWomensHealth), a genome-scale metabolic model of Mixta mediterraneensis: 3 reactions and 2 genes.
The model file names no subsystems; reactions are grouped by the subsystem or pathway that their identifiers have in BiGG, VMH, KEGG or MetaCyc, so a group may be only a fragment of its pathway.
The model names genes by KEGG entries, such as pagc:BEE12_01360. These are probably homologs, not this organism's own genes.

1. rxn07689, EC 2.3.1.16
   (+)-7-Isojasmonic acid CoA + Acetyl-CoA ⇌ 3-Oxo-OPC4-CoA + CoA  (cytosol)
   Genes: pagc:BEE12_01360 or psts:E05_20160

2. rxn07681, EC 2.3.1.16
   OPC6-CoA + Acetyl-CoA ⇌ 3-Oxo-OPC8-CoA + CoA  (cytosol)
   Genes: pagc:BEE12_01360 or psts:E05_20160

3. rxn07685, EC 2.3.1.16
   OPC4-CoA + Acetyl-CoA ⇌ 3-Oxo-OPC6-CoA + CoA  (cytosol)
   Genes: pagc:BEE12_01360 or psts:E05_20160

Genes: pagc:BEE12_01360, psts:E05_20160

Subsystem: alpha-Linolenic acid metabolism